Organism: Paragemmobacter kunshanensis. Proteins placed by automatic annotation (unreviewed entries).

Sub-pathway: CoA from (R)-pantothenate
Step 1 of 5: pantothenate kinase (EC 2.7.1.33). Genes: coaX (G5V65_16935, A0A6M1TWN9)
  (R)-pantothenate + ATP = (R)-4'-phosphopantothenate + ADP + H(+) [RHEA:16373]
Step 3 of 5: phosphopantothenoylcysteine decarboxylase (EC 4.1.1.36); phosphopantothenate--cysteine ligase (CTP) (EC 6.3.2.5). Genes: coaBC (G5V65_15620, A0A6M1U0A3)
  N-[(R)-4-phosphopantothenoyl]-L-cysteine + H(+) = (R)-4'-phosphopantetheine + CO2 [RHEA:16793]
  (R)-4'-phosphopantothenate + L-cysteine + CTP = N-[(R)-4-phosphopantothenoyl]-L-cysteine + CMP + diphosphate + H(+) [RHEA:19397]
Step 4 of 5: pantetheine-phosphate adenylyltransferase (EC 2.7.7.3). Genes: coaD (G5V65_14370, A0A6M1U3C6)
  (R)-4'-phosphopantetheine + ATP + H(+) = 3'-dephospho-CoA + diphosphate [RHEA:19801]
Step 5 of 5: dephospho-CoA kinase (EC 2.7.1.24). Genes: coaE (G5V65_09580, A0A6M1TTQ3)
  3'-dephospho-CoA + ATP = ADP + CoA + H(+) [RHEA:18245]

Pathway: coenzyme A biosynthesis (cofactor biosynthesis) in Paragemmobacter kunshanensis.
